L-glutamate biosynthesis via GLT pathway in Polytolypa hystricis UAMH7299

Class: Amino-acid biosynthesis. Proteins placed by automatic annotation (unreviewed entries).

Sub-pathway: L-glutamate from 2-oxoglutarate and L-glutamine (NAD(+) route)
Step 1 of 1: glutamate synthase (NADH) (EC 1.4.1.14). Genes: AJ80_08186 (A0A2B7XC84)
  2 L-glutamate + NAD(+) = L-glutamine + 2-oxoglutarate + NADH + H(+) [RHEA:13753]
